Organism: Mus musculus
Source: Rat Genome Database disease ontology annotations
Evidence codes: ISO sequence orthology

Genes annotated directly (1):
- Lmna (lamin A): ISO from CTD; ISO from OMIM; ISO from ClinVar PMID:10080180

Disease: Heart-Hand Syndrome, Slovenian Type
Identifier: DOID:9003205
Parent terms: is a congenital heart disease; is a Congenital Hand Deformities; is a Laminopathies
